Threonine and Lysine Metabolism in Fructobacillus ficulneus JCM 12225
Subsystem of EMBL GEMs Fructobacillus ficulneus JCM 12225, a genome-scale metabolic model of Fructobacillus ficulneus JCM 12225. It holds 11 reactions and 11 genes.
The model file names no subsystems; reactions are grouped by the subsystem or pathway that their identifiers have in BiGG, VMH, KEGG or MetaCyc, so a group may be only a fragment of its pathway.

reaction | equation | compartment | EC | gene rule | PMID
ASAD: Aspartate-semialdehyde dehydrogenase | L-Aspartate 4-semialdehyde + Nicotinamide adenine dinucleotide phosphate + Phosphate <=> 4-Phospho-L-aspartate + H+ + Nicotinamide adenine dinucleotide phosphate - reduced | cytosol | 1.2.1.11 | WP_061993746.1 | -
ASPK: Aspartate kinase | L-Aspartate + ATP <=> 4-Phospho-L-aspartate + ADP | cytosol | 2.7.2.4 | WP_061993790.1 | -
ATHRDHr: L-allo-threonine dehydrogenase | L-Allo-threonine + Nicotinamide adenine dinucleotide phosphate <=> L-2-Amino-3-oxobutanoate + H+ + Nicotinamide adenine dinucleotide phosphate - reduced | cytosol | 1.1.1.381 | WP_061992900.1 | -
DHDPS: Dihydrodipicolinate synthase | L-Aspartate 4-semialdehyde + Pyruvate => 2,3-Dihydrodipicolinate + H+ + 2 H2O | cytosol | - | WP_061993516.1 | -
DHDPRy: Dihydrodipicolinate reductase (NADPH) | 2,3-Dihydrodipicolinate + H+ + Nicotinamide adenine dinucleotide phosphate - reduced => Nicotinamide adenine dinucleotide phosphate + 2,3,4,5-Tetrahydrodipicolinate | cytosol | 1.3.1.26 | WP_061993517.1 | -
THDPS: Tetrahydrodipicolinate succinylase | H2O + Succinyl-CoA + 2,3,4,5-Tetrahydrodipicolinate => Coenzyme A + N-Succinyl-2-L-amino-6-oxoheptanedioate | cytosol | 2.3.1.117 | WP_061993514.1 | -
HSK: Homoserine kinase | ATP + L-Homoserine => ADP + H+ + O-Phospho-L-homoserine | cytosol | 2.7.1.39 | WP_061993752.1 | -
THRS: Threonine synthase | H2O + O-Phospho-L-homoserine => Phosphate + L-Threonine | cytosol | 4.2.3.1 | - | -
SDPDS: Succinyl-diaminopimelate desuccinylase | H2O + N-Succinyl-LL-2,6-diaminoheptanedioate => LL-2,6-Diaminoheptanedioate + Succinate | cytosol | 3.5.1.18 | WP_061992732.1 or WP_061993402.1 or WP_083989282.1 | -
DAPE: Diaminopimelate epimerase | LL-2,6-Diaminoheptanedioate <=> Meso-2,6-Diaminoheptanedioate | cytosol | 5.1.1.7 | - | -
DAPDC: Diaminopimelate decarboxylase | Meso-2,6-Diaminoheptanedioate + H+ => CO2 + L-Lysine | cytosol | 4.1.1.20 | WP_083989341.1 | -

Genes: WP_061993746.1, WP_061993790.1, WP_061992900.1, WP_083989341.1, WP_061993517.1, WP_061993516.1, WP_061993752.1, WP_061992732.1, WP_061993402.1, WP_083989282.1, WP_061993514.1